Pathway: Butanoate metabolism - Dysgonomonas sp. HDW5A
KEGG pathway dys00650
Organism: Dysgonomonas sp. HDW5A (Prokaryotes > Bacteria > Bacteroidota > Dysgonomonas)
The steps and any description are KEGG's general ones. This genome's genes are matched to them by orthology.
Class: Metabolism > Carbohydrate metabolism

[GABA (gamma-Aminobutyrate) shunt (module M00027, partly present)]
Step 1: L-Glutamate => 4-Aminobutanoate. L-Glutamate <=> 4-Aminobutanoate + CO2 (R00261, EC 4.1.1.15). Catalysed by glutamate decarboxylase: G7050_14160.
Step 2: 4-Aminobutanoate <=> Succinate semialdehyde. Reaction R01648 or R10178. No gene is listed for this step.
Step 3: Succinate semialdehyde => Succinate. Succinate semialdehyde + NAD+ + H2O <=> Succinate + NADH + H+ (R00713, EC 1.2.1.16). Catalysed by succinate-semialdehyde dehydrogenase / glutarate-semialdehyde dehydrogenase: G7050_14620. Alternatively: Succinate semialdehyde + NADP+ + H2O <=> Succinate + NADPH + H+ (R00714, EC 1.2.1.16, 1.2.1.79). Catalysed by succinate-semialdehyde dehydrogenase / glutarate-semialdehyde dehydrogenase: G7050_14620.

[Further reactions]
Succinate <=> Fumarate. Quinone + Succinate <=> Hydroquinone + Fumarate (R02164, EC 1.3.5.1). Catalysed by succinate dehydrogenase flavoprotein subunit: G7050_07900; succinate dehydrogenase iron-sulfur subunit: G7050_07895; succinate dehydrogenase cytochrome b subunit: G7050_07905.
Pyruvate => Acetyl-CoA. Acetyl-CoA + Formate <=> CoA + Pyruvate (R00212, EC 2.3.1.54). Catalysed by formate C-acetyltransferase: pflB (G7050_14130).
Pyruvate => (S)-2-Acetolactate. (S)-2-Acetolactate + CO2 <=> 2 Pyruvate (R00226, EC 2.2.1.6). Catalysed by acetolactate synthase I/II/III large subunit: ilvB (G7050_07870), G7050_14335; acetolactate synthase I/III small subunit: ilvN (G7050_07855).
Pyruvate => Acetyl-CoA. 2 Reduced ferredoxin + Acetyl-CoA + CO2 + 2 H+ <=> 2 Oxidized ferredoxin + Pyruvate + CoA (R01196, EC 1.2.7.1, 1.2.7.11). Catalysed by 2-oxoglutarate/2-oxoacid ferredoxin oxidoreductase subunit alpha: vorB (G7050_14605), G7050_15735; 2-oxoglutarate/2-oxoacid ferredoxin oxidoreductase subunit beta: G7050_14610, G7050_15730; pyruvate-ferredoxin/flavodoxin oxidoreductase: nifJ (G7050_10520).
(S)-3-Hydroxybutanoyl-CoA <=> Acetoacetyl-CoA. (S)-3-Hydroxybutanoyl-CoA + NADP+ <=> Acetoacetyl-CoA + NADPH + H+ (R01976, EC 1.1.1.157). Catalysed by 3-hydroxybutyryl-CoA dehydrogenase: G7050_06590.
Glutaconyl-1-CoA => Crotonoyl-CoA. Glutaconyl-1-CoA <=> Crotonoyl-CoA + CO2 (R03028, EC 1.3.8.6, 7.2.4.5). Catalysed by glutaconyl-CoA/methylmalonyl-CoA decarboxylase subunit gamma: G7050_13145.
